16bestgem Pylaiella littoralis: procollagen hydroxylation and glycosylation
Organism: Pylaiella littoralis
5 reactions and 20 genes.

1. collagen proline hydroxylase
   a [procollagen]-L-proline + 2-oxoglutarate + dioxygen -> a [procollagen] trans 4-hyroxy-L-proline + succinate + CO2  (cytosol)
   Genes: (P_littoralis_Contig28_23_14) or (P_littoralis_Contig137_65_1) or (P_littoralis_Contig340_54_2) or (P_littoralis_Contig253_41_2) or (P_littoralis_Contig37_127_2) or (P_littoralis_Contig32_38_1) or (P_littoralis_Contig19_163_3) or (P_littoralis_Contig221_37_1) or (P_littoralis_Contig342_24_1) or (P_littoralis_Contig257_35_2) or (P_littoralis_Contig411_30_2) or (P_littoralis_Contig71_71_1) or (P_littoralis_Contig384_16_1) or (P_littoralis_Contig44_107_7) or (P_littoralis_Contig359_41_2)

2. L-lysine-[procollagen],2-oxoglutarate:oxygen oxidoreductase (5-hydroxylating)
   a [procollagen]-L-lysine + dioxygen + 2-oxoglutarate -> CO2 + succinate + a [procollagen]-(5R)-5-hydroxy-L-lysine  (cytosol)
   Genes: P_littoralis_Contig526_39_1

3. UDP galactose-collagen galactosyltransferase
   UDP-α-D-galactose + a [procollagen]-(5R)-5-hydroxy-L-lysine -> a [procollagen]-(5R)-5-O-(β-D-galactosyloxy)-L-lysine + H+ + UDP  (cytosol)
   Genes: (P_littoralis_Contig526_39_1) or (P_littoralis_Contig187_46_1) or (P_littoralis_Contig187_62_85) or (P_littoralis_Contig33_90_12)

4. UDP-glucose-collagenglucosyltransferase
   UDP-α-D-glucose + a [procollagen]-(5R)-5-O-(β-D-galactosyloxy)-L-lysine -> a [procollagen]-(5R)-5-O-[α-D-glucosyl-(1→2)-β-D-galactosyl]-5-hydroxy-L-lysine + UDP + H+  (cytosol)
   Genes: P_littoralis_Contig526_39_1

5. 2-O-alpha-D-glucopyranosyl-5-O-alpha-D-galactopyranosylhydroxy-L-lysine glucohydrolase
   a [procollagen]-(5R)-5-O-[α-D-glucosyl-(1→2)-β-D-galactosyl]-5-hydroxy-L-lysine + H2O -> a [procollagen]-(5R)-5-O-(β-D-galactosyloxy)-L-lysine + D-glucopyranose  (cytosol)
   Genes: P_littoralis_Contig584_12_4